L-kynurenine degradation in Aliidiomarina iranensis

Class: Amino-acid degradation. Proteins placed by automatic annotation (unreviewed entries).

Sub-pathway: L-alanine and anthranilate from L-kynurenine
Step 1 of 1: kynureninase (EC 3.7.1.3). Genes: kynU (CWE08_07310, A0A432VWD7)
  L-kynurenine + H2O = anthranilate + L-alanine + H(+) [RHEA:16813]
  3-hydroxy-L-kynurenine + H2O = 3-hydroxyanthranilate + L-alanine + H(+) [RHEA:25143]
